A KEGG organism pathway
Organism: Mycobacterium dioxanotrophicus (Prokaryotes > Bacteria > Actinomycetota > Mycobacterium)
The steps and any description are KEGG's general ones. This genome's genes are matched to them by orthology.

## Genes
- BTO20_19180: hypothetical protein [K03072]
- BTO20_19245: protein translocase subunit SecD [K03072]
- BTO20_19240: protein translocase subunit SecF [K03074]
- BTO20_07115: preprotein translocase subunit SecE [K03073]
- BTO20_18530: preprotein translocase subunit SecG [K03075]
- BTO20_28175: preprotein translocase subunit SecY [K03076]
- BTO20_19250: preprotein translocase subunit YajC [K03210]
- BTO20_00025: membrane protein insertase YidC [K03217]
- BTO20_15425: accessory Sec system translocase SecA2 [K03070; EC 7.4.2.8]
- BTO20_25870: preprotein translocase subunit SecA [K03070; EC 7.4.2.8]
- BTO20_23230: signal recognition particle-docking protein FtsY [K03110]
- BTO20_23205: signal recognition particle protein [K03106; EC 3.6.5.4]
- BTO20_14085: twin-arginine translocase TatA/TatE family subunit [K03116]
- BTO20_09130: twin-arginine translocase subunit TatB [K03117]
- BTO20_14090: twin-arginine translocase subunit TatC [K03118]

Name of this pathway: Bacterial secretion system - Mycobacterium dioxanotrophicus
KEGG pathway mdx03070
Class: Environmental Information Processing > Membrane transport

Gram-negative bacteria secrete a wide range of proteins whose functions include biogenesis of organelles, such as pilli and flagella, nutrient acquisition, virulence, and efflux of drugs and other toxins. Six distinct secretion systems have been shown to mediate protein export through the inner and outer membranes of Gram-negative bacteria. These pathways are highly conserved throughout the Gram-negative bacterial species. In Gram-positive bacteria, secreted proteins are commonly translocated across the single membrane by the Sec pathway or the two-arginine (Tat) pathway.
